Protein homeostasis > ubiquitin-proteasome system > ubiquitin-fold protein conjugation > ubiquitin conjugation (ubiquitylation) > ubiquitin-ligase E3 activities > U-Box E3 ligase activities
Hordeum vulgare, MapMan bin assignment (PLAZA 5.0)

Identifier: 19.2.2.1.4.2
Parent bin: Protein homeostasis > ubiquitin-proteasome system > ubiquitin-fold protein conjugation > ubiquitin conjugation (ubiquitylation) > ubiquitin-ligase E3 activities
Child terms with annotated genes: Protein homeostasis > ubiquitin-proteasome system > ubiquitin-fold protein conjugation > ubiquitin conjugation (ubiquitylation) > ubiquitin-ligase E3 activities > U-Box E3 ligase activities > group-II ligase (25); Protein homeostasis > ubiquitin-proteasome system > ubiquitin-fold protein conjugation > ubiquitin conjugation (ubiquitylation) > ubiquitin-ligase E3 activities > U-Box E3 ligase activities > group-III ligase (15); Protein homeostasis > ubiquitin-proteasome system > ubiquitin-fold protein conjugation > ubiquitin conjugation (ubiquitylation) > ubiquitin-ligase E3 activities > U-Box E3 ligase activities > bifunctional co-chaperone and E3 ubiquitin ligase (CHIP) (2)

Protein homeostasis > ubiquitin-proteasome system > ubiquitin-fold protein conjugation > ubiquitin conjugation (ubiquitylation) > ubiquitin-ligase E3 activities > U-Box E3 ligase activities > group-II ligase (25):
Horvu_MOREX_1H01G447800, Horvu_MOREX_2H01G403900, Horvu_MOREX_2H01G511100, Horvu_MOREX_2H01G662800, Horvu_MOREX_3H01G497000, Horvu_MOREX_3H01G497900, Horvu_MOREX_3H01G552200, Horvu_MOREX_3H01G648900, Horvu_MOREX_3H01G699400, Horvu_MOREX_4H01G327300, Horvu_MOREX_5H01G133600, Horvu_MOREX_5H01G180800, Horvu_MOREX_5H01G337600, Horvu_MOREX_5H01G342000, Horvu_MOREX_6H01G267700, Horvu_MOREX_6H01G274800, Horvu_MOREX_6H01G417800, Horvu_MOREX_6H01G445000, Horvu_MOREX_6H01G452700, Horvu_MOREX_6H01G611700, Horvu_MOREX_7H01G001200, Horvu_MOREX_7H01G225300, Horvu_MOREX_7H01G253000, Horvu_MOREX_7H01G279300, Horvu_MOREX_7H01G285200

Protein homeostasis > ubiquitin-proteasome system > ubiquitin-fold protein conjugation > ubiquitin conjugation (ubiquitylation) > ubiquitin-ligase E3 activities > U-Box E3 ligase activities > group-III ligase (15):
- Horvu_MOREX_2H01G443800
- Horvu_MOREX_2H01G444800
- Horvu_MOREX_2H01G651200
- Horvu_MOREX_2H01G770400
- Horvu_MOREX_3H01G511600
- Horvu_MOREX_4H01G359400
- Horvu_MOREX_4H01G371900
- Horvu_MOREX_6H01G227500
- Horvu_MOREX_6H01G391000
- Horvu_MOREX_6H01G402600
- Horvu_MOREX_6H01G479800
- Horvu_MOREX_6H01G566700
- Horvu_MOREX_6H01G568400
- Horvu_MOREX_7H01G231800
- Horvu_MOREX_Un01G077200

Protein homeostasis > ubiquitin-proteasome system > ubiquitin-fold protein conjugation > ubiquitin conjugation (ubiquitylation) > ubiquitin-ligase E3 activities > U-Box E3 ligase activities > bifunctional co-chaperone and E3 ubiquitin ligase (CHIP) (2):
Horvu_MOREX_1H01G015700 Horvu_MOREX_7H01G435300
